Toluene degradation in Mycobacterium celatum
Subsystem of 28045.6 (emmamglass/ProbioticsAndWomensHealth), a genome-scale metabolic model of Mycobacterium celatum. It holds 5 reactions and 10 genes.
The model file names no subsystems; reactions are grouped by the subsystem or pathway that their identifiers have in BiGG, VMH, KEGG or MetaCyc, so a group may be only a fragment of its pathway.
The model names genes by KEGG entries, such as eba:c2A316. These are probably homologs, not this organism's own genes.

- Benzoylsuccinyl-CoA + CoA <-> Benzoyl-CoA + Succinyl-CoA in the cytosol. rxn03867 (EC 2.3.1.-, 2.3.1.M17), encoded by eba:c2A316 or dov:DSCO28_65760.
- Benzylsuccinate + Succinyl-CoA <-> Benzylsuccinyl-CoA + Succinate in the cytosol. rxn03868 (EC 2.8.3.15), encoded by hdh:G5B40_14185 or bue:BRPE67_CCDS05380 or azd:CDA09_07440.
- E-Phenylitaconyl-CoA + H2O <-> (Hydroxymethylphenyl)succinyl-CoA in the cytosol. R05599 (EC 4.2.1.-), encoded by fal:FRAAL3397.
- 2-Chloro-5-methyl-cis-dienelactone + H2O <-> 2-Chloro-5-methylmaleylacetate + H+ in the cytosol. Dienelactone Hydrolase (EC 3.1.1.45), encoded by tpx:Turpa_0281 or mnv:MNVI_43040 or mnv:MNVI_33530 or dpg:DESPIGER_0862.
- 3-Chloro-2-methylmaleylacetate + H+ -> 3-Chloro-2-methyldienelactone + H2O in the cytosol. Dienelactone Hydrolase (EC 3.1.1.45), encoded by tpx:Turpa_0281 or mnv:MNVI_43040 or mnv:MNVI_33530 or dpg:DESPIGER_0862.